Arginine and proline metabolism in Bacillus humi DSM 16318
Subsystem of EMBL GEMs Bacillus humi DSM 16318, a genome-scale metabolic model of Bacillus humi DSM 16318. It holds 32 reactions and 38 genes.
The model file names no subsystems; reactions are grouped by the subsystem or pathway that their identifiers have in BiGG, VMH, KEGG or MetaCyc, so a group may be only a fragment of its pathway.

reaction | equation | compartment | EC | gene rule | PMID
ACODA: Acetylornithine deacetylase | N2-Acetyl-L-ornithine + H2O -> Acetate + Ornithine | cytosol | 3.5.1.16 | WP_057997684.1 | -
ORNTA: Ornithine transaminase | 2-Oxoglutarate + Ornithine -> L-Glutamate + L-Glutamate 5-semialdehyde | cytosol | 2.6.1.13 | WP_057998486.1 or WP_057999094.1 | -
G5SADs: L-glutamate 5-semialdehyde dehydratase (spontaneous) | L-Glutamate 5-semialdehyde -> 1-Pyrroline-5-carboxylate + H+ + H2O | cytosol | - | none (spontaneous) | -
P5CD: 1-pyrroline-5-carboxylate dehydrogenase | 1-Pyrroline-5-carboxylate + 2 H2O + Nicotinamide adenine dinucleotide -> L-Glutamate + H+ + Nicotinamide adenine dinucleotide - reduced | cytosol | 1.5.1.12 | WP_057998530.1 | -
ACGS: N-acetylglutamate synthase | Acetyl-CoA + L-Glutamate -> N-Acetyl-L-glutamate + Coenzyme A + H+ | cytosol | 2.3.1.1 | WP_057996412.1 | -
ACGK: Acetylglutamate kinase | N-Acetyl-L-glutamate + ATP -> N-Acetyl-L-glutamyl 5-phosphate + ADP | cytosol | 2.7.2.8 | WP_057996413.1 | -
AGPR: N-acetyl-g-glutamyl-phosphate reductase | N-Acetyl-L-glutamate 5-semialdehyde + Nicotinamide adenine dinucleotide phosphate + Phosphate <-> N-Acetyl-L-glutamyl 5-phosphate + H+ + Nicotinamide adenine dinucleotide phosphate - reduced | cytosol | 1.2.1.38 | WP_057996411.1 | -
ACOTA: Acetylornithine transaminase | N2-Acetyl-L-ornithine + 2-Oxoglutarate <-> N-Acetyl-L-glutamate 5-semialdehyde + L-Glutamate | cytosol | 2.6.1.11 | WP_057996414.1 or WP_057999726.1 | -
NACODA: N-acetylornithine deacetylase | N-Acetyl-L-glutamate 5-semialdehyde + H2O -> Acetate + L-Glutamate 5-semialdehyde | cytosol | - | WP_057997684.1 | -
GLU5K: Glutamate 5-kinase | ATP + L-Glutamate -> ADP + L-Glutamate 5-phosphate | cytosol | 2.7.2.11 | WP_057998027.1 or WP_057999950.1 | -
G5SD: Glutamate-5-semialdehyde dehydrogenase | L-Glutamate 5-phosphate + H+ + Nicotinamide adenine dinucleotide phosphate - reduced -> L-Glutamate 5-semialdehyde + Nicotinamide adenine dinucleotide phosphate + Phosphate | cytosol | 1.2.1.41 | WP_057998028.1 or WP_083497443.1 | -
UNK3: 2-keto-4-methylthiobutyrate transamination | L-Glutamate + 2-keto-4-methylthiobutyrate -> 2-Oxoglutarate + L-Methionine | cytosol | 2.6.1.5, 2.6.1.57 | WP_057999728.1 | -
ABTA: 4-aminobutyrate transaminase | 4-Aminobutanoate + 2-Oxoglutarate -> L-Glutamate + Succinic semialdehyde | cytosol | 2.6.1.19 | WP_057999090.1 or WP_057999726.1 | -
SSALx: Succinate-semialdehyde dehydrogenase (NAD) | H2O + Nicotinamide adenine dinucleotide + Succinic semialdehyde -> 2 H+ + Nicotinamide adenine dinucleotide - reduced + Succinate | cytosol | 1.2.1.24 | WP_083497390.1 | -
SSALy: Succinate-semialdehyde dehydrogenase (NADP) | H2O + Nicotinamide adenine dinucleotide phosphate + Succinic semialdehyde -> 2 H+ + Nicotinamide adenine dinucleotide phosphate - reduced + Succinate | cytosol | 1.2.1.79 | WP_057997163.1 or WP_083497390.1 | -
PTRCTA: Putrescine Transaminase | 2-Oxoglutarate + Putrescine -> 4-Aminobutanal + L-Glutamate | cytosol | 2.6.1.82 | WP_057999094.1 or WP_057999726.1 | -
ABUTD: Aminobutyraldehyde dehydrogenase | 4-Aminobutanal + H2O + Nicotinamide adenine dinucleotide -> 4-Aminobutanoate + 2 H+ + Nicotinamide adenine dinucleotide - reduced | cytosol | 1.2.1.3 | WP_057996649.1 or WP_058000460.1 | -
P5CR: Pyrroline-5-carboxylate reductase | 1-Pyrroline-5-carboxylate + 2 H+ + Nicotinamide adenine dinucleotide phosphate - reduced -> Nicotinamide adenine dinucleotide phosphate + L-Proline | cytosol | 1.5.1.2 | WP_057996173.1 or WP_057997535.1 or WP_057998696.1 or WP_057999951.1 | -
P5CRx: Pyrroline-5-carboxylate reductase(nadh) | 1-Pyrroline-5-carboxylate + 2 H+ + Nicotinamide adenine dinucleotide - reduced -> Nicotinamide adenine dinucleotide + L-Proline | cytosol | 1.5.99.8 | WP_057996173.1 | -
ADMDC: Adenosylmethionine decarboxylase | S-Adenosyl-L-methionine + H+ -> S-Adenosylmethioninamine + CO2 | cytosol | 4.1.1.50 | WP_057996961.1 or WP_057999516.1 | -
SPMS: Spermidine synthase | S-Adenosylmethioninamine + Putrescine -> 5-Methylthioadenosine + H+ + Spermidine | cytosol | 2.5.1.16 | WP_057998160.1 | -
MTAN: Methylthioadenosine nucleosidase | 5-Methylthioadenosine + H2O -> 5-Methylthio-D-ribose + Adenine | cytosol | 3.2.2.9 | WP_057998678.1 | -
MTRK: 5-methylthioribose kinase | 5-Methylthio-D-ribose + ATP -> ADP + H+ + 5-Methylthio-5-deoxy-D-ribose 1-phosphate | cytosol | 2.7.1.100 | - | -
MTRI: 5-methylthioribose-1-phosphate isomerase | 5-Methylthio-5-deoxy-D-ribose 1-phosphate <-> 5-Methylthio-5-deoxy-D-ribulose 1-phosphate | cytosol | 5.3.1.23 | - | -
MDRPD: 5-Methylthio-5-deoxy-D-ribulose 1-phosphate dehydratase | 5-Methylthio-5-deoxy-D-ribulose 1-phosphate -> H2O + 2,3-diketo-5-methylthio-1-phosphopentane | cytosol | 4.2.1.109 | - | -
DKMPPD: 2,3-diketo-5-methylthio-1-phosphopentane degradation reaction | H2O + O2 + 2,3-diketo-5-methylthio-1-phosphopentane -> Formate + 2 H+ + Phosphate + 2-keto-4-methylthiobutyrate | cytosol | - | - | -
AMPTASEPG: Aminopeptidase (pro-gly) | H2O + L-Prolinylglycine -> Glycine + L-Proline | cytosol | - | WP_057997545.1 or WP_057999021.1 | -
ARGSS: Argininosuccinate synthase | L-Aspartate + ATP + L-Citrulline -> AMP + N(omega)-(L-Arginino)succinate + H+ + Diphosphate | cytosol | 6.3.4.5 | WP_057999430.1 | -
ARGSL: Argininosuccinate lyase | N(omega)-(L-Arginino)succinate <-> L-Arginine + Fumarate | cytosol | 4.3.2.1 | WP_057998888.1 or WP_057999431.1 | -
ARGDC: Arginine decarboxylase | L-Arginine + H+ -> Agmatine + CO2 | cytosol | 4.1.1.19 | WP_057996771.1 | -
AGMT: Agmatinase | Agmatine + H2O -> Putrescine + Urea | cytosol | 3.5.3.11 | WP_057998161.1 | -
CBPS: Carbamoyl-phosphate synthase (glutamine-hydrolysing) | 2 ATP + L-Glutamine + H2O + Bicarbonate -> 2 ADP + Carbamoyl phosphate + L-Glutamate + 2 H+ + Phosphate | cytosol | 6.3.5.5 | (WP_057996415.1 and WP_057996416.1) or (WP_057996853.1 and WP_057996854.1) | -

Genes: WP_057999090.1, WP_057999726.1, WP_057996649.1, WP_058000460.1, WP_057996413.1, WP_057996412.1, WP_057997684.1, WP_057996414.1, WP_057996961.1, WP_057999516.1, WP_057998161.1, WP_057996411.1, WP_057997545.1, WP_057999021.1, WP_057996771.1, WP_057998888.1, WP_057999431.1, WP_057999430.1, WP_057996415.1, WP_057996416.1, WP_057996853.1, WP_057996854.1, WP_057998028.1, WP_083497443.1, WP_057998027.1, WP_057999950.1, WP_057998678.1, WP_057998486.1, WP_057999094.1, WP_057998530.1, WP_057996173.1, WP_057997535.1, WP_057998696.1, WP_057999951.1, WP_057998160.1, WP_083497390.1, WP_057997163.1, WP_057999728.1